Pathway: Mismatch repair - Candidatus Tremblaya princeps PCVAL
KEGG pathway tpq03430
Organism: Candidatus Tremblaya princeps PCVAL (Prokaryotes > Bacteria > Betaproteobacteria > Tremblayella)
Derived from the reference map by orthology, which does not show that the pathway is active here.
Only part of this genome's gene assignments is listed here.
Class: Genetic Information Processing > Replication and repair

## Genes
dnaE (TCP_025): DNA polymerase III, subunit alpha [K02337; EC 2.7.7.7]
dnaN (TCP_133): putative DNA polymerase III, beta subunit [K02338; EC 2.7.7.7]
dnaQ (TCP_035): DNA polymerase III, subunit epsilon [K02342; EC 2.7.7.7]
dnaX (TCP_075): DNA polymerase III, subunits gamma and tau [K02343; EC 2.7.7.7]
